Organism: Aegilops tauschii
Source: MapMan bin assignment (PLAZA 5.0)

Genes assigned to this bin (3):
- AET1Gv20936900
- AET2Gv21219600
- AET3Gv20326400

MapMan bin: Cell wall organisation > cellulose > cellulose modification > class-C endo-1,4-beta-glucanase
Identifier: 21.1.3.2
Parent bin: Cell wall organisation > cellulose > cellulose modification
